AMP biosynthesis via de novo pathway in Paracoccus tegillarcae

Class: Purine metabolism. Proteins placed by automatic annotation (unreviewed entries).

Sub-pathway: AMP from IMP
Step 1 of 2: adenylosuccinate synthase (EC 6.3.4.4). Genes: purA (CUV01_14190, A0A2K9F1Y9)
  IMP + L-aspartate + GTP = N(6)-(1,2-dicarboxyethyl)-AMP + GDP + phosphate + 2 H(+) [RHEA:15753]
Step 2 of 2: adenylosuccinate lyase (EC 4.3.2.2). Genes: CUV01_11880 (A0A2K9EI18)
  N(6)-(1,2-dicarboxyethyl)-AMP = fumarate + AMP [RHEA:16853]
  (2S)-2-[5-amino-1-(5-phospho-beta-D-ribosyl)imidazole-4-carboxamido]succinate = 5-amino-1-(5-phospho-beta-D-ribosyl)imidazole-4-carboxamide + fumarate [RHEA:23920]
